A KEGG organism pathway
Organism: Anaeromyxobacter dehalogenans 2CP-1 (Prokaryotes > Bacteria > Myxococcota > Anaeromyxobacter)
Genes are placed on KEGG's reference pathway by orthology. The organism may not use every step.

## Reactions
  Benzoyl phosphate => Benzoate. Benzoyl phosphate + H2O <=> Benzoate + Orthophosphate (R01421, EC 3.6.1.7). Catalysed by acylphosphatase: A2cp1_0730.
  Phenol => 4-Hydroxybenzoate. 4-Hydroxybenzoate <=> Phenol + CO2 (R01238, EC 4.1.1.61). Catalysed by flavin prenyltransferase: A2cp1_0402.
  Benzamide => Benzoate. Benzamide + H2O <=> Benzoate + Ammonia (R05590, EC 3.5.1.4). Catalysed by amidase: A2cp1_3114, A2cp1_3583.

This pathway is Aminobenzoate degradation - Anaeromyxobacter dehalogenans 2CP-1.
KEGG pathway acp00627
Class: Metabolism > Xenobiotics biodegradation and metabolism
